AMP biosynthesis via de novo pathway in Limimaricola hongkongensis DSM 17492

Class: Purine metabolism. Proteins placed by automatic annotation (unreviewed entries).

Sub-pathway: AMP from IMP
Step 1 of 2: adenylosuccinate synthase (EC 6.3.4.4). Genes: purA (Lokhon_01533, A0A017HEJ1)
  IMP + L-aspartate + GTP = N(6)-(1,2-dicarboxyethyl)-AMP + GDP + phosphate + 2 H(+) [RHEA:15753]
Step 2 of 2: adenylosuccinate lyase (EC 4.3.2.2). Genes: Lokhon_01713 (A0A017HB97)
  N(6)-(1,2-dicarboxyethyl)-AMP = fumarate + AMP [RHEA:16853]
  (2S)-2-[5-amino-1-(5-phospho-beta-D-ribosyl)imidazole-4-carboxamido]succinate = 5-amino-1-(5-phospho-beta-D-ribosyl)imidazole-4-carboxamide + fumarate [RHEA:23920]
